# Secondary metabolism > phenolics > flavonoid biosynthesis > polyketide/acetate pathway > acetyl-CoA carboxylase (ACC)

Organism: Chlamydomonas reinhardtii
Source: MapMan bin assignment (PLAZA 5.0)

Genes assigned to this bin (1):
- CHLRE_08g373050v5 (uncharacterized protein)

Identifier: 9.2.2.1.4
Parent bin: Secondary metabolism > phenolics > flavonoid biosynthesis > polyketide/acetate pathway
